Hypericibacter-adhaerens (paromita98/RECONSTRUCTION-OF-GENOME-SCALE-METABOLIC-MODEL): L-cysteine biosynthesis I
Organism: Hypericibacter adhaerens
6 reactions and 9 genes.

1. acetyl-CoA:L-serine O-acetyltransferase (rxn00423_c0), EC 2.3.1.30
   Acetyl-CoA + L-Serine → CoA + O-Acetyl-L-serine  (cytosol)
   Genes: NZ_CP042582_1_1641695_1642366

2. O3-acetyl-L-serine:hydrogen-sulfide 2-amino-2-carboxyethyltransferase (rxn00649_c0), EC 2.5.1.47
   O-Acetyl-L-serine + H2S → Acetate + L-Cysteine  (cytosol)
   Genes: NZ_CP042582_1_5856663_5855740

3. O3-Acetyl-L-serine acetate-lyase (adding hydrogen sulfide) (rxn02246_c0), EC 2.5.1.47
   O-Acetyl-L-serine + H2S2O3 ⇌ H+ + Acetate + S-sulfocysteine  (cytosol)
   Genes: NZ_CP042582_1_5856663_5855740

4. cysteine synthase (Selenide) (rxn09886_c0), EC 2.5.1.47
   O-Acetyl-L-serine + Selenide ⇌ H+ + Acetate + L-Selenocysteine  (cytosol)
   Genes: NZ_CP042582_1_5856663_5855740

5. O3-Acetyl-L-serine acetate-lyase (adding hydrogen sulfide) (rxn02571_c0), EC 2.5.1.47
   O-Acetyl-L-serine + Selenide → H+ + Acetate + Selenocysteine  (cytosol)
   Genes: NZ_CP042582_1_5856663_5855740

6. O3-acetyl-L-serine:thiosulfate 2-amino-2-carboxyethyltransferase (reducing, L-cysteine-forming) (rxn05733_c0), EC 2.5.1.49
   O-Acetyl-L-serine + H2S2O3 + trdrd → H+ + Acetate + Sulfite + L-Cysteine + trdox  (cytosol)
   Genes: NZ_CP042582_1_2001709_2000564 or NZ_CP042582_1_2053020_2051755 or NZ_CP042582_1_2345540_2344371 or NZ_CP042582_1_3045936_3047201 or NZ_CP042582_1_4412798_4411560 or NZ_CP042582_1_4787414_4786149 or NZ_CP042582_1_4916430_4915231 or NZ_CP042582_1_5856663_5855740